UDP-alpha-D-glucuronate biosynthesis in Corynebacterium haematomassiliense

Class: Nucleotide-sugar biosynthesis. Proteins placed by automatic annotation (unreviewed entries).

Sub-pathway: UDP-alpha-D-glucuronate from UDP-alpha-D-glucose
Step 1 of 1: UDP-glucose 6-dehydrogenase (EC 1.1.1.22). Genes: H0193_05085 (A0A7W2EAK5), H0193_07165 (A0A7W2EBC7)
  UDP-alpha-D-glucose + 2 NAD(+) + H2O = UDP-alpha-D-glucuronate + 2 NADH + 3 H(+) [RHEA:23596]
